ABC transporters - Oratosquilla oratoria (Japanese mantis shrimp)
KEGG pathway oot02010
Organism: Oratosquilla oratoria (Japanese mantis shrimp) (Eukaryotes > Animals > other Arthropods > Crustaceans)
Projected from a reference pathway through KEGG orthologs, so not all of it need apply to this organism.
Only part of this genome's gene assignments is listed here.
Class: Environmental Information Processing > Membrane transport

The ATP-binding cassette (ABC) transporters form one of the largest known protein families, and are widespread in bacteria, archaea, and eukaryotes. They couple ATP hydrolysis to active transport of a wide variety of substrates such as ions, sugars, lipids, sterols, peptides, proteins, and drugs. The structure of a prokaryotic ABC transporter usually consists of three components; typically two integral membrane proteins each having six transmembrane segments, two peripheral proteins that bind and hydrolyze ATP, and a periplasmic (or lipoprotein) substrate-binding protein. Many of the genes for the three components form operons as in fact observed in many bacterial and archaeal genomes. On the other hand, in a typical eukaryotic ABC transporter, the membrane spanning protein and the ATP-binding protein are fused, forming a multi-domain protein with the membrane-spanning domain (MSD) and the nucleotide-binding domain (NBD).

## Genes
- 143032751: phospholipid-transporting ATPase ABCA3-like isoform X1 [K05643]
- 143032848: phospholipid-transporting ATPase ABCA3-like [K05643]
- 143022022: cholesterol transporter ABCA5-like isoform X1 [K05648]
- 143032357: mitochondrial potassium channel ATP-binding subunit-like [K05655]
- 143039900: ATP-binding cassette sub-family B member 10, mitochondrial-like [K05657]
- 143036988: ATP-dependent translocase ABCB1-like [K05658; EC 7.6.2.2]
- 143019680: ATP-binding cassette sub-family B member 6-like isoform X1 [K05661]
- 143020184: ATP-binding cassette sub-family B member 6-like [K05661]
- 143025431: ATP-binding cassette sub-family C member 3-like [K05665; EC 7.6.2.3]
- 143035173: multidrug resistance-associated protein 1-like [K05665; EC 7.6.2.3]
- MRP (143038892): (RefSeq) multidrug-Resistance like Protein 1 isoform X1 [K05665; EC 7.6.2.3]
- 143022695: ATP-binding cassette sub-family C member 12-like isoform X1 [K05668]
- 143028632: ATP-binding cassette sub-family C member 5-like isoform X1 [K05668]
- 143026507: lysosomal cobalamin transporter ABCD4-like isoform X1 [K05678; EC 7.6.2.8]
- Atet (143033464): (RefSeq) ABC transporter expressed in trachea isoform X1 [K05679]
- E23 (143033994): (RefSeq) ABC transporter G family member E23 isoform X1 [K05681]
- 143038951: ATP-binding cassette sub-family G member 5 [K05683]
- 143038947: ATP-binding cassette sub-family G member 8 [K05684]
- 143039138: uncharacterized protein LOC143039138 [K05684]
